Chorismate biosynthesis in Pseudooctadecabacter jejudonensis

Class: Metabolic intermediate biosynthesis. Proteins placed by automatic annotation (unreviewed entries).

Sub-pathway: chorismate from D-erythrose 4-phosphate and phosphoenolpyruvate
Step 2 of 7: 3-dehydroquinate synthase (EC 4.2.3.4). Genes: aroB (PSJ8397_00486, A0A1Y5RH18)
  7-phospho-2-dehydro-3-deoxy-D-arabino-heptonate = 3-dehydroquinate + phosphate [RHEA:21968]
Step 3 of 7: 3-dehydroquinate dehydratase (EC 4.2.1.10). Genes: aroQ (PSJ8397_01708, A0A1Y5S7Z2)
  3-dehydroquinate = 3-dehydroshikimate + H2O [RHEA:21096]
Step 4 of 7: shikimate dehydrogenase (NADP(+)) (EC 1.1.1.25). Genes: aroE (PSJ8397_01613, A0A1Y5S7Q5)
  shikimate + NADP(+) = 3-dehydroshikimate + NADPH + H(+) [RHEA:17737]
Step 5 of 7: shikimate kinase (EC 2.7.1.71). Genes: aroK (PSJ8397_00487, A0A1Y5RKP4)
  shikimate + ATP = 3-phosphoshikimate + ADP + H(+) [RHEA:13121]
Step 6 of 7: 3-phosphoshikimate 1-carboxyvinyltransferase (EC 2.5.1.19). Genes: aroA (PSJ8397_02341, A0A1Y5STT7)
  3-phosphoshikimate + phosphoenolpyruvate = 5-O-(1-carboxyvinyl)-3-phosphoshikimate + phosphate [RHEA:21256]
Step 7 of 7: chorismate synthase (EC 4.2.3.5). Genes: aroC (PSJ8397_01717, A0A1Y5S844)
  5-O-(1-carboxyvinyl)-3-phosphoshikimate = chorismate + phosphate [RHEA:21020]
